One subsystem of AGORA2 Nocardioides massiliensis GD13, a genome-scale metabolic model of Nocardioides massiliensis GD13, version 2.01: 12 reactions and 11 genes.
Reactions are grouped by the subsystem they have in other AGORA2 strains.

1. 3,4-Dihydroxy-2-butanone-4-phosphate synthase, EC 4.1.99.12
   D-ribulose 5-phosphate(2-) → 3,4-dihydroxy-2-butanone 4-phosphate + Formate + proton  (cytoplasm)
   Genes: (Nocardioides_massiliensis_GD13.RAST.CDS.2481 or Nocardioides_massiliensis_GD13.RAST.CDS.1544) and (Nocardioides_massiliensis_GD13.RAST.CDS.1544 or Nocardioides_massiliensis_GD13.RAST.CDS.2481)

2. riboflavin synthase, EC 2.5.1.9
   4-(1-D-Ribitylamino)-5-aminouracil + 3,4-dihydroxy-2-butanone 4-phosphate → 6,7-Dimethyl-8-(1-D-ribityl)lumazine + 2 Water + hydrogenphosphate  (cytoplasm)
   Genes: Nocardioides_massiliensis_GD13.RAST.CDS.1543

3. riboflavin synthase, EC 2.5.1.9
   2 6,7-Dimethyl-8-(1-D-ribityl)lumazine → 4-(1-D-Ribitylamino)-5-aminouracil + Riboflavin  (cytoplasm)
   Genes: Nocardioides_massiliensis_GD13.RAST.CDS.2482

4. Riboflavin Kinase, EC 2.7.1.26
   ATP + Riboflavin → ADP + FMN + proton  (cytoplasm)
   Genes: Nocardioides_massiliensis_GD13.RAST.CDS.1602 and Nocardioides_massiliensis_GD13.RAST.CDS.1602

5. FMN Adenylyltransferase, EC 2.7.7.2
   ATP + FMN + proton → Flavin adenine dinucleotide oxidized + Diphosphate  (cytoplasm)
   Genes: Nocardioides_massiliensis_GD13.RAST.CDS.1602 and Nocardioides_massiliensis_GD13.RAST.CDS.1602

6. FMN reductase, EC 1.5.1.29
   FMN + proton + Nicotinamide adenine dinucleotide - reduced → Reduced FMN + Nicotinamide adenine dinucleotide  (cytoplasm)
   Genes: Nocardioides_massiliensis_GD13.RAST.CDS.31

7. Ferroxidase, EC 1.16.3.1
   4 Fe2+ + 4 proton + O2 → 4 Fe3+ + 2 Water  (cytoplasm)
   Genes: Nocardioides_massiliensis_GD13.RAST.CDS.3610

8. GTP cyclohydrolase II, EC 3.5.4.25
   GTP + 3 Water → 2,5-Diamino-6-hydroxy-4-(5-phosphoribosylamino)-pyrimidine + Formate + 2 proton + Diphosphate  (cytoplasm)
   Genes: Nocardioides_massiliensis_GD13.RAST.CDS.2481 or Nocardioides_massiliensis_GD13.RAST.CDS.1544

9. diaminohydroxyphosphoribosylaminopyrimidine deaminase, EC 3.5.4.26
   2,5-Diamino-6-hydroxy-4-(5-phosphoribosylamino)-pyrimidine + Water + proton → 5-Amino-6-(5-phosphoribosylamino)uracil + Ammonium  (cytoplasm)
   Genes: Nocardioides_massiliensis_GD13.RAST.CDS.2483 and Nocardioides_massiliensis_GD13.RAST.CDS.2483

10. 5-amino-6-(5-phosphoribosylamino)uracil reductase, EC 1.1.1.193
   5-Amino-6-(5-phosphoribosylamino)uracil + proton + Nicotinamide adenine dinucleotide phosphate - reduced → 5-Amino-6-(5-phosphoribitylamino)uracil + Nicotinamide adenine dinucleotide phosphate  (cytoplasm)
   Genes: Nocardioides_massiliensis_GD13.RAST.CDS.2483

11. GTP diphosphokinase, EC 2.7.6.5
   ATP + GTP → AMP + Guanosine 3-diphosphate 5-triphosphate + proton  (cytoplasm)
   Genes: Nocardioides_massiliensis_GD13.RAST.CDS.4264 or Nocardioides_massiliensis_GD13.RAST.CDS.1435

12. 5-Nucleotidase (dTMP), EC 3.1.3.35, 3.1.3.5, 3.1.3.89
   Water + NMN → hydrogenphosphate + N-Ribosylnicotinamide  (cytoplasm)
   Genes: Nocardioides_massiliensis_GD13.RAST.CDS.776

Genes: Nocardioides_massiliensis_GD13.RAST.CDS.2483, Nocardioides_massiliensis_GD13.RAST.CDS.2481, Nocardioides_massiliensis_GD13.RAST.CDS.1544, Nocardioides_massiliensis_GD13.RAST.CDS.3610, Nocardioides_massiliensis_GD13.RAST.CDS.1602, Nocardioides_massiliensis_GD13.RAST.CDS.31, Nocardioides_massiliensis_GD13.RAST.CDS.4264, Nocardioides_massiliensis_GD13.RAST.CDS.1435, Nocardioides_massiliensis_GD13.RAST.CDS.776, Nocardioides_massiliensis_GD13.RAST.CDS.1543, Nocardioides_massiliensis_GD13.RAST.CDS.2482

Subsystem: Vitamin B2 metabolism